MapMan bin: Phytohormone action > signalling peptides > CRP (cysteine-rich-peptide) category > RALF/RALFL-peptide activity > RALF-peptide receptor (CrRLK1L)
Species: Triticum aestivum
Database: MapMan bin assignment (PLAZA 5.0)
Identifier: 11.10.2.4.2
Parent bin: Phytohormone action > signalling peptides > CRP (cysteine-rich-peptide) category > RALF/RALFL-peptide activity

Genes assigned to this bin (62):
LOC123085498, LOC123068013, LOC123047081, LOC123092545, LOC123125575, LOC123181751, LOC123072632, LOC123105933, LOC123077136, LOC123117009, LOC123112885, LOC123099282, LOC123119708, LOC123078030, LOC123097556, LOC123085782, LOC123060561, LOC123054902, LOC123039254, LOC123110070, LOC123129386, LOC123104613, LOC123113944, LOC123060130, TraesCS5D03G1016400,
LOC123169156, TraesCS5B03G0034100, LOC123187296, LOC123095575, LOC123052871, LOC123054590, LOC123190455, TraesCS1D03G0263500, LOC123060948, TraesCS3B03G0200800, LOC123084667, LOC123089653, TraesCS4D03G0496700, LOC123188759, LOC123075801, LOC123083346, LOC123162839, LOC123069119, TraesCS2B03G0218400, LOC123077135, LOC123044999, LOC123098994, LOC123077650, LOC123105100, LOC123147844,
LOC123093758, LOC123092221, LOC123052957, TraesCS3B03G0494000, LOC123122391, LOC123167297, LOC123068601, LOC123094117, LOC123094132, LOC123150886, LOC123046738, LOC123120907
